Organism: Lotus japonicus
Source: PlantRegMap
Method: promoter scan with the factor's binding motif, no further support

Genes with the motif in their promoter (712):
Lj0g3v0262689 Lj4g3v3095030 Lj1g3v2626010 Lj1g3v2582310 Lj0g3v0283939 Lj5g3v2302880 Lj1g3v4104790 Lj2g3v1968290 Lj4g3v0523540 Lj1g3v3700450 Lj2g3v3224510 Lj5g3v1816260 Lj2g3v1280070 Lj0g3v0159629 Lj2g3v2411410 Lj1g3v4806340 Lj4g3v0385860 Lj4g3v1327460 Lj0g3v0098139 Lj4g3v0485130 Lj0g3v0019979 Lj5g3v1599640 Lj0g3v0047049 Lj5g3v0615390 Lj0g3v0240399
Lj0g3v0191599 Lj1g3v3833950 Lj0g3v0125729 Lj4g3v1333490 Lj1g3v1991760 Lj6g3v1371840 Lj0g3v0275979 Lj2g3v3021720 Lj2g3v2002170 Lj4g3v0147770 Lj0g3v0069149 Lj0g3v0159639 Lj0g3v0064619 Lj2g3v3139190 Lj0g3v0063829 Lj3g3v2576690 Lj4g3v2309270 Lj1g3v2811640 Lj0g3v0111249 Lj2g3v3059740 Lj0g3v0260339 Lj0g3v0217169 Lj5g3v2046140 Lj0g3v0262589 Lj0g3v0217189
Lj3g3v2315230.3 Lj0g3v0254729 Lj0g3v0097719 Lj5g3v0900910 Lj0g3v0143079 Lj1g3v0672350 Lj4g3v2215070 Lj5g3v1015820 Lj0g3v0227479 Lj1g3v1786390 Lj4g3v2716950 Lj5g3v1359320 Lj0g3v0233299 Lj0g3v0145139 Lj3g3v0310050 Lj1g3v3991510 Lj2g3v1242340 Lj1g3v2671470 Lj1g3v0414650 Lj1g3v3833980 Lj5g3v1697300 Ljchlorog3v0000350 Lj3g3v2996000 Lj4g3v2846370 Lj0g3v0064349
Lj0g3v0170419 Lj1g3v4917470 Lj6g3v0792060 Lj0g3v0070819 Lj3g3v0527240 Lj0g3v0202559 Lj2g3v1392630 Lj0g3v0266839 Lj4g3v0254250 Lj0g3v0090859 Lj5g3v0290640 Lj2g3v1536200 Lj6g3v0521570 Lj5g3v1201240 Lj4g3v2822300 Lj0g3v0267519 Lj4g3v2785690 Lj6g3v2080310 Lj1g3v4405510 Lj1g3v5061080 Lj1g3v3404460 Lj0g3v0053959 Lj0g3v0246849 Lj0g3v0206329 Lj5g3v1602170
Lj0g3v0085199 Lj1g3v1091440 Lj4g3v0631140 Lj2g3v0044930 Lj1g3v0410060 Lj4g3v1896250 Lj2g3v2661500 Lj6g3v0451110 Lj3g3v2315230 Lj6g3v2182050 Lj0g3v0070129 Lj0g3v0084719 Lj0g3v0266849 Lj5g3v2014050 Lj2g3v1022220 Lj0g3v0168839 Lj2g3v0632080 Lj0g3v0269239 Lj2g3v1019880 Lj0g3v0273979 Lj6g3v1931540 Ljchlorog3v0010750 Lj1g3v3063830 Lj4g3v2020520 Lj3g3v3336330
Lj4g3v0340820 Lj1g3v1290560 Lj0g3v0078009 Lj2g3v3261180 Lj4g3v2265050 Lj1g3v4405500 Lj1g3v2808110 Lj0g3v0142389 Lj0g3v0021539 Lj3g3v0235150 Lj4g3v0877580 Lj0g3v0251319 Lj0g3v0146379 Lj0g3v0102969 Lj6g3v0437340 Lj0g3v0162819 Lj0g3v0216529 Lj0g3v0158959 Lj3g3v2443320 Lj0g3v0259429 Lj0g3v0216049 Lj1g3v1526050 Lj4g3v0631150 Lj0g3v0278469 Lj0g3v0072359
Lj3g3v0200850 Lj1g3v0885540 Lj1g3v0765620 Lj1g3v4144850 Lj1g3v2327890 Lj1g3v3440160 Lj0g3v0057489 Lj0g3v0058819 Lj0g3v0213719 Lj0g3v0099879 Lj6g3v0216890 Lj3g3v2848820 Lj2g3v3224520 Lj0g3v0166899 Lj0g3v0093639 Lj0g3v0165069 Lj6g3v1753020 Lj1g3v1079440 Lj5g3v0585490 Lj0g3v0069819 Lj4g3v0620130 Lj0g3v0110849 Lj2g3v0435450 Lj2g3v0194400 Lj0g3v0212279
Lj6g3v1089090 Lj0g3v0254799 Lj1g3v3646520 Lj3g3v2466470 Lj5g3v0842400 Lj1g3v5031290 Lj4g3v1273830 Lj0g3v0178409 Lj3g3v3599490 Lj1g3v3053810 Lj5g3v2179810 Lj0g3v0102929 Lj1g3v2172880 Lj4g3v0668220 Lj0g3v0224439 Lj4g3v1212350 Lj3g3v2576140 Lj5g3v1529900 Lj0g3v0066799 Lj2g3v0632400 Lj5g3v2259660 Lj5g3v0615850 Lj0g3v0101999 Lj0g3v0083529 Lj2g3v2088360
Lj1g3v5060600 Lj3g3v0235160 Lj4g3v1932010 Lj1g3v1598110 Lj6g3v0776090 Lj5g3v0657060 Lj6g3v1392500 Lj2g3v2771210 Lj2g3v2556920 Lj0g3v0145129 Lj0g3v0255369 Lj4g3v1389000 Lj6g3v1951750 Lj4g3v2120420 Lj1g3v4804110 Lj6g3v1709500 Lj1g3v0395950 Lj0g3v0003329 Lj4g3v0258600 Lj4g3v1877120 Lj1g3v0297930 Lj3g3v0938140 Lj3g3v0420570 Lj0g3v0109239 Lj4g3v0891330
Lj3g3v1855490 Lj4g3v0000060 Lj0g3v0116609 Lj0g3v0143639 Lj0g3v0168519 Lj0g3v0130509 Lj5g3v0931510 Lj0g3v0076389 Lj0g3v0285979 Lj6g3v2081340 Lj4g3v0119970 Lj2g3v2338400 Lj0g3v0142079 Lj1g3v3053620 Lj0g3v0252889 Lj0g3v0079119 Lj4g3v0451140 Lj1g3v3206750 Lj0g3v0076329 Lj0g3v0284939 Lj0g3v0113609 Lj5g3v0035450 Lj0g3v0092299 Lj0g3v0057999 Lj1g3v3597120
Lj0g3v0102219 Lj1g3v4690410 Lj1g3v0416160 Lj0g3v0143199 Lj6g3v0776020 Lj3g3v0950240 Lj1g3v3328930 Lj3g3v1011040 Lj3g3v3689900 Lj1g3v4451560 Lj4g3v0353440 Lj1g3v4450510 Lj2g3v3260090 Lj0g3v0172319 Lj4g3v0891320 Lj5g3v1494620 Lj2g3v2195520 Lj0g3v0287159 Lj0g3v0042549 Lj0g3v0096799 Lj0g3v0062179 Lj2g3v1368210 Lj2g3v1389030 Lj1g3v1787970 Lj1g3v4468020
Lj3g3v0937800 Lj1g3v3330000 Lj0g3v0165909 Lj1g3v4807610 Lj0g3v0043329 Lj6g3v0776070 Lj4g3v3002370 Lj1g3v0579690 Lj5g3v0875360 Lj3g3v0938170 Lj6g3v1137460 Lj3g3v3165160 Lj2g3v1980750 Lj1g3v2064310 Lj3g3v3336070 Lj0g3v0146609 Lj1g3v2326700 Lj4g3v2754390 Lj0g3v0103869 Lj1g3v3077210 Lj0g3v0191909 Lj3g3v2810130 Lj2g3v1469750 Lj3g3v3338170 Lj1g3v1290330
Lj1g3v4225520 Lj0g3v0146119 Lj1g3v4238000 Lj1g3v4832880 Lj4g3v0388250 Lj0g3v0246289 Lj1g3v5061100 Lj4g3v0633600 Lj1g3v3944890 Lj5g3v1003840 Lj3g3v2477590 Lj4g3v0073630 Lj3g3v3199770 Lj0g3v0109199.2 Lj0g3v0213899 Lj5g3v0630300 Lj5g3v1999260 Lj6g3v0857630 Lj6g3v2275070 Lj1g3v2953510 Lj0g3v0130539 Lj4g3v2172770 Lj2g3v1199860 Lj1g3v5021140 Lj0g3v0125049
Lj1g3v2626090 Lj0g3v0199579 Lj0g3v0077469 Lj1g3v4591110 Lj1g3v0385600 Lj1g3v2938380 Lj1g3v4104810 Lj5g3v0703320 Lj3g3v0381590 Lj0g3v0251929 Lj0g3v0278049 Lj1g3v2626110 Lj3g3v0423750 Lj1g3v4288820 Lj0g3v0063819 Lj5g3v0657090 Lj4g3v1214920 Lj4g3v1314850 Lj1g3v0913080 Lj1g3v2953530 Lj6g3v1915850 Lj6g3v1753230 Lj0g3v0180579 Lj0g3v0082369 Lj1g3v1290300
Lj5g3v1175610 Lj1g3v2580840 Lj5g3v0553270 Lj3g3v3498010 Lj6g3v0561720 Lj3g3v3527000 Lj3g3v2811160 Lj2g3v1069370 Lj1g3v3137910 Lj4g3v1201940 Lj4g3v3115140 Lj4g3v1329720 Lj2g3v0907510 Lj6g3v1887940 Lj1g3v0569230 Lj1g3v4793980 Lj0g3v0258259 Lj2g3v1108470 Lj4g3v1880450 Lj5g3v0539790 Lj2g3v1536260 Lj3g3v3006250 Lj3g3v0600590 Lj4g3v1736180 Lj4g3v0486230
Lj0g3v0063799 Lj4g3v0258650 Lj4g3v0484750 Lj0g3v0009039 Lj4g3v0109450 Lj6g3v0927200 Lj1g3v4918620 Lj3g3v0755540 Lj0g3v0253179 Lj3g3v1642030 Lj3g3v3281590 Lj0g3v0195209 Lj1g3v4896960 Lj6g3v0938170 Lj4g3v2742840 Lj1g3v2580950 Lj0g3v0210089 Lj0g3v0007429 Lj4g3v0633300 Lj1g3v1787890 Lj6g3v1915790 Lj5g3v0615040 Lj6g3v1515910 Lj4g3v0189750 Lj0g3v0218579
Lj6g3v2275270 Lj0g3v0222479 Lj0g3v0046289 Lj5g3v0724700 Lj4g3v0768560 Lj3g3v3765510 Lj1g3v1853300 Lj0g3v0091859 Lj0g3v0066489 Lj0g3v0047159 Lj3g3v0421650 Lj3g3v2054440 Lj0g3v0203599 Lj1g3v0579410 Lj3g3v2576680 Lj1g3v2546310 Lj0g3v0200369 Lj2g3v0813080 Lj2g3v0779490 Lj3g3v1834220 Lj2g3v2183460 Lj5g3v0657210 Lj2g3v0776990 Lj2g3v0932730 Lj3g3v1665970
Lj3g3v0755530 Lj0g3v0066079 Lj0g3v0248289 Lj5g3v1697320 Lj2g3v3059730 Lj3g3v1132550 Lj1g3v3103840 Lj0g3v0098229 Lj6g3v2193410 Lj0g3v0065589 Lj0g3v0206269 Lj0g3v0105419 Lj4g3v2400860 Lj1g3v3917800 Lj2g3v3034000 Lj5g3v0841120 Lj2g3v2001440 Lj1g3v1303700 Lj1g3v4139540 Lj0g3v0008909 Lj1g3v0437880 Lj1g3v2095570 Lj0g3v0059499 Lj5g3v0034260 Lj3g3v3678770
Lj0g3v0164479 Lj2g3v2278530 Lj0g3v0275939 Lj6g3v2192370 Lj6g3v1879850 Lj1g3v3206770 Lj0g3v0256939 Lj0g3v0019549 Lj5g3v1602330 Lj0g3v0254719 Lj1g3v4591220 Lj1g3v3580640 Lj3g3v2315230.4 Lj0g3v0157069 Lj0g3v0010629 Lj2g3v2001450 Lj0g3v0181879 Lj1g3v5021190 Lj6g3v1094880 Lj4g3v0258670 Lj1g3v4080550 Lj2g3v1468460 Lj1g3v0264380 Lj3g3v0966690 Lj1g3v1289220
Lj6g3v0291980 Lj0g3v0202629 Lj1g3v4831790 Lj0g3v0110859 Lj1g3v2296340 Lj3g3v3236720 Lj2g3v0609750 Lj1g3v0808650 Lj1g3v1663430 Lj0g3v0010639 Lj1g3v3256690.4 Lj2g3v0694680 Lj1g3v0579400 Lj0g3v0056819 Lj4g3v0575040 Lj6g3v0523920 Lj2g3v3185320 Lj1g3v0415250 Lj0g3v0192309 Lj0g3v0260379 Lj6g3v2275090 Lj3g3v0397150 Lj6g3v1094780 Lj1g3v5060780 Lj4g3v0281040
Lj6g3v0815860 Lj2g3v2088470 Lj0g3v0086549 Lj0g3v0150989 Lj6g3v1966320 Lj6g3v1900320 Lj0g3v0056809 Lj3g3v1404080 Lj0g3v0285689 Lj3g3v2309710 Lj2g3v1364790 Lj1g3v2580830 Lj4g3v1399900 Lj4g3v0620150 Lj4g3v2400950 Lj0g3v0125059 Lj0g3v0188099 Lj2g3v0690370 Lj6g3v1693630 Lj0g3v0158679 Lj2g3v0907520 Lj6g3v0802290 Lj3g3v0338980 Lj0g3v0020479 Lj0g3v0098579
Lj2g3v0126180 Lj0g3v0043319 Lj0g3v0116619 Lj0g3v0233309 Lj3g3v3689890 Lj5g3v2246120 Lj2g3v1588520 Lj5g3v2027290 Lj0g3v0099419 Lj0g3v0101869 Lj1g3v0464520 Lj3g3v2720240 Lj0g3v0105389 Lj0g3v0058479 Lj5g3v1602340 Lj6g3v2274330 Lj4g3v1023150 Lj1g3v1183410 Lj0g3v0198259 Lj0g3v0088799 Lj0g3v0143179 Lj2g3v1242230 Lj1g3v3847010 Lj1g3v5034790 Lj2g3v1389040
Lj0g3v0175799 Lj2g3v2747670 Lj2g3v1172600 Lj1g3v0705170 Lj0g3v0198859 Lj3g3v2320570 Lj2g3v1968300 Lj0g3v0163689 Lj6g3v1995750 Lj0g3v0207499 Lj4g3v0073600 Lj2g3v0126170 Lj0g3v0083009 Lj4g3v2823370 Lj1g3v4752740 Lj2g3v1757280 Lj3g3v2315210 Lj0g3v0036399 Lj1g3v4614450 Lj0g3v0087129 Lj3g3v2480930 Lj1g3v0913090 Lj0g3v0143089 Lj2g3v0248380 Lj0g3v0210269
Lj6g3v1898090 Lj2g3v0609760 Lj0g3v0226879 Lj2g3v0253390 Lj2g3v1953010 Lj4g3v2916510 Lj3g3v1855500 Lj0g3v0239929 Lj0g3v0053949 Lj6g3v0028840 Lj2g3v0000060 Lj4g3v0244000 Lj1g3v0811890 Lj0g3v0176539 Lj1g3v2809160 Lj0g3v0243759 Lj3g3v3678810 Lj5g3v2246130 Lj1g3v3443880 Lj1g3v1602180 Lj0g3v0230519 Lj3g3v1404070 Lj0g3v0146129 Lj1g3v1932450 Lj6g3v1603980
Lj2g3v3059710 Lj4g3v2928740 Lj3g3v2315310 Lj0g3v0054499 Lj0g3v0056339 Lj4g3v0768720 Lj5g3v2259720 Lj0g3v0225779 Lj2g3v1828360 Lj5g3v1175630 Lj2g3v0777000 Lj4g3v1107890 Lj0g3v0087449 Lj3g3v2806740 Lj4g3v1072330 Lj0g3v0114519 Lj3g3v0776160 Lj4g3v0654660 Lj1g3v3218130 Lj0g3v0110029 Lj1g3v5061110 Lj6g3v0523870 Lj1g3v4790660 Lj2g3v0694760 Lj5g3v1598320
Lj4g3v0073620 Lj6g3v2006840 Lj0g3v0198869 Lj1g3v2082090 Lj2g3v0837960 Lj6g3v2006330 Lj3g3v3639780 Lj0g3v0094749 Lj1g3v1464160 Lj5g3v1015160 Lj0g3v0047809 Lj3g3v1570180 Lj0g3v0071349 Lj4g3v3061540 Lj1g3v0626410 Lj1g3v4288980 Lj4g3v0200160 Lj0g3v0276619 Lj1g3v1560150 Lj0g3v0160809 Lj1g3v3330480 Lj1g3v3608370 Lj6g3v1945160 Lj1g3v2313140 Lj4g3v0587820
Lj3g3v2283450 Lj4g3v1329730 Lj0g3v0183789 Lj0g3v0108439 Lj5g3v1015810 Lj0g3v0262709 Lj1g3v1787960 Lj0g3v0073469 Lj1g3v4103690 Lj2g3v0677950 Lj3g3v2174800 Lj4g3v1258030 Lj0g3v0142089 Lj4g3v0451190 Lj3g3v0310060 Lj3g3v3639170 Lj2g3v1425590 Lj2g3v1757130 Lj2g3v2353630 Lj6g3v1693650 Lj2g3v0632720 Lj2g3v0933980 Lj2g3v0636940 Lj5g3v0856890 Lj0g3v0043369
Lj1g3v2379130 Ljchlorog3v0000330 Lj5g3v0108420 Lj2g3v3163990 Lj1g3v2393270 Lj0g3v0105379 Lj1g3v5035000 Lj2g3v0636850 Lj4g3v1037580 Lj1g3v2296330 Lj5g3v2179820 Lj1g3v4274410 Lj4g3v1785940 Lj0g3v0076089 Lj1g3v2153430 Lj0g3v0165539 Lj3g3v3199780 Ljchlorog3v0010740 Lj3g3v0938210 Lj4g3v3099350 Lj6g3v1898080 Lj0g3v0037559 Lj2g3v1024210 Lj0g3v0106379 Lj1g3v1290310
Lj0g3v0102959 Lj4g3v2826810 Lj0g3v0036469 Lj0g3v0192539 Lj3g3v1993860 Lj4g3v2963540 Lj1g3v1968370 Lj3g3v1403960 Lj1g3v2982420 Lj3g3v0965390 Lj6g3v1693660 Lj0g3v0230649

Regulon: Lj4g3v3061530 targets
